A KEGG organism pathway
Organism: Bemisia tabaci (sweet potato whitefly) (Eukaryotes > Animals > Insects > other Insecta)
Derived from the reference map by orthology, which does not show that the pathway is active here.

Interactions and regulation (reference wiring, genes placed by orthology):
  Key: -> activation, -| inhibition, => induced expression, =| repressed expression, --- binding, -+- dissociation, ..> indirect effect, -/- lost interaction, ... state change.
  109041954 [ATR] phosphorylates 109035818 [FANCA] and FANCI
  the complex of Usp1 + 109032207 [WDR48] -| Fancl
  The complex of Fancl + 109035818 [FANCA] + 109031383 [UBE2T] + 109040189 [HES1] ubiquitinates FANCI and 109041420 [FANCD2]
  109041420 [FANCD2] -> 109041387 [FAN1]
  109041387 [FAN1] -> the complex of 109039162 [MLH1] + Pms2
  the complex of 109042499 [BLM] + 109041419 [RMI1] + Top3beta/109043664 [TOP3] --- RPA1/RPA2/109039493 [RPA3]
  109042604 [BRIP1] -> the complex of 109039162 [MLH1] + Pms2

Genes:
  PolZ1 (109041849): DNA polymerase zeta catalytic subunit [K02350; EC 2.7.7.7]
  Top3beta (109031124): DNA topoisomerase 3-beta-1 [K03165; EC 5.6.2.1]
  109043664: DNA topoisomerase 3-alpha [K03165; EC 5.6.2.1]
  109041266: DNA polymerase eta-like [K03509; EC 2.7.7.7]
  Rev1 (109036223): DNA repair protein REV1 [K03515; EC 2.7.7.-]
  spn-A (109035426): DNA repair protein RAD51 homolog 1 [K04482]
  109040189: transcription factor HES-1-like isoform X1 [K06054]
  109041954: serine/threonine-protein kinase ATR [K06640; EC 2.7.11.1]
  RPA1 (109034331): replication protein A 70 kDa DNA-binding subunit [K07466]
  109039162: DNA mismatch repair protein Mlh1 [K08734]
  mus81 (109040070): crossover junction endonuclease MUS81 [K08991; EC 3.1.22.-]
  Fancl (109042099): E3 ubiquitin-protein ligase FANCL [K10606; EC 2.3.2.27]
  RPA2 (109030831): replication protein A 32 kDa subunit isoform X1 [K10739]
  109039493: uncharacterized protein LOC109039493 [K10740]
  mei-9 (109034767): DNA repair endonuclease XPF [K10848; EC 3.1.-.-]
  Ercc1 (109034263): DNA excision repair protein ERCC-1 [K10849]
  Pms2 (109039703): mismatch repair endonuclease PMS2 isoform X1 [K10858]
  109044052: DNA repair protein RAD51 homolog 3-like [K10870]
  mms4 (109043591): crossover junction endonuclease EME1 [K10882; EC 3.1.22.-]
  109035818: Fanconi anemia group A protein-like [K10888]
  109041420: Fanconi anemia group D2 protein isoform X1 [K10891]
  FANCI (109032615): Fanconi anemia group I protein [K10895]
  109042499: Bloom syndrome protein homolog [K10901; EC 5.6.2.4]
  109041419: recQ-mediated genome instability protein 1-like [K10990]
  Usp1 (109034693): ubiquitin carboxyl-terminal hydrolase 1-like [K11832; EC 3.4.19.12]
  109031383: ubiquitin-conjugating enzyme E2 T-like [K13960; EC 2.3.2.23]
  slx1 (109036124): structure-specific endonuclease subunit slx1 [K15078; EC 3.6.1.-]
  109032207: WD repeat-containing protein 48 [K15361]
  109042604: Fanconi anemia group J protein homolog isoform X1 [K15362; EC 5.6.2.3]
  109041387: fanconi-associated nuclease 1-like [K15363; EC 3.1.21.-, 3.1.4.1]

Name of this pathway: Fanconi anemia pathway - Bemisia tabaci (sweet potato whitefly)
KEGG pathway btab03460
Class: Genetic Information Processing > Replication and repair

The Fanconi anemia pathway is required for the efficient repair of damaged DNA, especially interstrand cross-links (ICLs). DNA ICL is directly recognized by FANCM and associated proteins, that recruit the FA core complex. The FA core complex monoubiquitinates FANCD2 and FANCI. The monoubiquitinated FANCD2/FANCI becomes an active form and interacts with a series of DNA repair proteins and facilitates downstream repair pathways. Fanconi anemia is caused by mutations in one of at least 13 FA genes and is characterized by congenital growth abnormalities, bone marrow failure and cancer predisposition.
